NUP85: predicted functional interactions
Reactome functional interaction network. Organism: Homo sapiens.

NUP85 has a predicted functional interaction (classifier score) with RANBP1 (0.91).